Organism: Desulfoglaeba alkanexedens ALDC, genome GCF_005377625.1 (Thermodesulfobacteriota); 7 of 12 orthologous groups of one pathway present.

- RlmE, 23S rRNA U2552 (ribose-2'-O)-methylase RlmE/FtsJ (COG0293; EC 2.1.1.166): FDQ92_RS02550 (WP_137423140.1, 200 aa)
  uridine(2552) in 23S rRNA + S-adenosyl-L-methionine = 2'-O-methyluridine(2552) in 23S rRNA + S-adenosyl-L-homocysteine + H(+)
- RlmH, 23S rRNA pseudoU1915 N3-methylase RlmH (COG1576; EC 2.1.1.177): FDQ92_RS07050 (WP_137423922.1, 156 aa)
  pseudouridine(1915) in 23S rRNA + S-adenosyl-L-methionine = N(3)-methylpseudouridine(1915) in 23S rRNA + S-adenosyl-L-homocysteine + H(+)
- RlmK, 23S rRNA G2069 N7-methylase RlmK or C1962 C5-methylase RlmI (COG1092; EC 2.1.1.264): FDQ92_RS03205 (WP_170180158.1, 414 aa)
  guanosine(2069) in 23S rRNA + S-adenosyl-L-methionine = N(2)-methylguanosine(2069) in 23S rRNA + S-adenosyl-L-homocysteine + H(+)
- RlmN, 23S rRNA A2503 and tRNA A37 adenine C2-methylase RlmN (COG0820; EC 2.1.1.192): FDQ92_RS12020 (WP_137425120.1, 345 aa)
  (1) adenosine(2503) in 23S rRNA + 2 reduced [2Fe-2S]-[ferredoxin] + 2 S-adenosyl-L-methionine = 2-methyladenosine(2503) in 23S rRNA + 5'-deoxyadenosine + L-methionine + 2 oxidized [2Fe-2S]-[ferredoxin] + S-adenosyl-L-homocysteine. (2) adenosine(37) in tRNA + 2 reduced [2Fe-2S]-[ferredoxin] + 2 S-adenosyl-L-methionine = 2-methyladenosine(37) in tRNA + 5'-deoxyadenosine + L-methionine + 2 oxidized [2Fe-2S]-[ferredoxin] + S-adenosyl-L-homocysteine
- RlhA, 23S rRNA C2501 and tRNA U34 5'-hydroxylation protein RlhA/YrrN/YrrO (COG0826): FDQ92_RS03305 (WP_137423265.1, 343 aa), FDQ92_RS09585 (WP_170180280.1, 704 aa)
- RluA, 23S rRNA- or tRNA-specific pseudouridine synthase RluA (COG0564; EC 5.4.99.28;EC 5.4.99.29): FDQ92_RS05455 (WP_137423642.1, 340 aa), FDQ92_RS12055 (WP_246041704.1, 270 aa), FDQ92_RS13715 (WP_137425415.1, 299 aa)
  uridine(32) in tRNA = pseudouridine(32) in tRNA; uridine(746) in 23S rRNA = pseudouridine(746) in 23S rRNA
- YhaM, 23S rRNA maturation 3'-5' exoribonuclease YhaM (COG3481): FDQ92_RS07020 (WP_137423916.1, 350 aa), FDQ92_RS13950 (WP_211341291.1, 379 aa)
Not found in this genome: RlmF (COG3129), RlmJ (COG2961), RlmL (COG0116), RlmM (COG2933), MrnC (COG1939)

Pathway or system: 23S rRNA modification.
